Organism: Rugamonas fusca. Proteins placed by automatic annotation (unreviewed entries).

Other members. Genes: nirB (H3H36_15920, A0A7W2I800)

Pathway: nitrate reduction (assimilation) (nitrogen metabolism) in Rugamonas fusca.
